# A6K998
Organism: Rattus norvegicus (translated from human by orthology)
Evidence: text mining, prediction, high-throughput screens or automatic expansion of pathway diagrams; not curated as such by hand
Identifier: A6K998

Text-mined or predicted regulation:
- Transcription factors without a cited paper, each regulates transcription of A6K998: A0A8I5ZMQ8, Egr1, Esr1, Ets1, Fos, Gata2, Gata3, Hnf4a, Tal1 [PAZAR, DoRothEA confidence D]; Foxa1 [HOCOMOCO, PAZAR, DoRothEA confidence C]